Hydrogen sulfide biosynthesis in Aspergillus candidus

Class: Sulfur metabolism. Proteins placed by automatic annotation (unreviewed entries).

Sub-pathway: sulfite from sulfate
Step 1 of 3: sulfate adenylyltransferase (EC 2.7.7.4); adenylyl-sulfate kinase (EC 2.7.1.25). Genes: MET3 (BDW47DRAFT_103350, A0A2I2FF74)
  sulfate + ATP + H(+) = adenosine 5'-phosphosulfate + diphosphate [RHEA:18133]
  adenosine 5'-phosphosulfate + ATP = 3'-phosphoadenylyl sulfate + ADP + H(+) [RHEA:24152]
Step 2 of 3: adenylyl-sulfate kinase (EC 2.7.1.25). Genes: BDW47DRAFT_126393 (A0A2I2FA23)
  adenosine 5'-phosphosulfate + ATP = 3'-phosphoadenylyl sulfate + ADP + H(+) [RHEA:24152]
